# Porphyrin metabolism - Sulfurimonas sp. CVO
KEGG pathway sulc00860
Organism: Sulfurimonas sp. CVO (Prokaryotes > Bacteria > Campylobacterota > Sulfurimonas)
Genes are placed on KEGG's reference pathway by orthology. The organism may not use every step.
Class: Metabolism > Metabolism of cofactors and vitamins

[Heme biosynthesis, plants and bacteria, glutamate => heme (module M00121, complete in this genome)]
1) L-Glutamate => L-Glutamyl-tRNA(Glu). tRNA(Glu) + L-Glutamate + ATP <=> L-Glutamyl-tRNA(Glu) + Diphosphate + AMP (R05578, EC 6.1.1.17). Catalysed by glutamyl-tRNA synthetase: CVO_04540, CVO_08850.
2) L-Glutamyl-tRNA(Glu) => (S)-4-Amino-5-oxopentanoate. L-Glutamyl-tRNA(Glu) + NADPH + H+ <=> (S)-4-Amino-5-oxopentanoate + tRNA(Glu) + NADP+ (R04109, EC 1.2.1.70). Catalysed by glutamyl-tRNA reductase: CVO_05710.
3) (S)-4-Amino-5-oxopentanoate => 5-Aminolevulinate. 5-Aminolevulinate <=> (S)-4-Amino-5-oxopentanoate (R02272, EC 5.4.3.8). Catalysed by glutamate-1-semialdehyde 2,1-aminomutase: hemL (CVO_04310).
4) 5-Aminolevulinate => Porphobilinogen. 2 5-Aminolevulinate <=> Porphobilinogen + 2 H2O (R00036, EC 4.2.1.24). Catalysed by porphobilinogen synthase: hemB (CVO_07820).
5) Porphobilinogen => Hydroxymethylbilane. 4 Porphobilinogen + H2O <=> Hydroxymethylbilane + 4 Ammonia (R00084, EC 2.5.1.61). Catalysed by hydroxymethylbilane synthase: CVO_05690.
6) Hydroxymethylbilane => Uroporphyrinogen III. Hydroxymethylbilane <=> Uroporphyrinogen III + H2O (R03165, EC 4.2.1.75). Catalysed by uroporphyrinogen-III synthase: CVO_05195, CVO_07650.
7) Uroporphyrinogen III => Coproporphyrinogen III. Uroporphyrinogen III <=> Coproporphyrinogen III + 4 CO2 (R03197, EC 4.1.1.37). Catalysed by uroporphyrinogen decarboxylase: CVO_06730.
8) Coproporphyrinogen III => Protoporphyrinogen IX. Coproporphyrinogen III + 2 S-Adenosyl-L-methionine <=> Protoporphyrinogen IX + 2 CO2 + 2 L-Methionine + 2 5'-Deoxyadenosine (R06895, EC 1.3.98.3). Catalysed by oxygen-independent coproporphyrinogen III oxidase: hemN (CVO_06890).
9) Protoporphyrinogen IX => Protoporphyrin. Protoporphyrinogen IX + 3 Acceptor <=> Protoporphyrin + 3 Reduced acceptor (R12605, EC 1.3.99.-). Catalysed by protoporphyrinogen IX oxidase: hemJ (CVO_07800).
10) Protoporphyrin => Heme. Protoporphyrin + Fe2+ <=> Heme + 2 H+ (R00310, EC 4.98.1.1). Catalysed by protoporphyrin/coproporphyrin ferrochelatase: CVO_05460.

[Siroheme biosynthesis, glutamyl-tRNA => siroheme (module M00846, partly present)]
1) L-Glutamyl-tRNA(Glu) => (S)-4-Amino-5-oxopentanoate. Reaction R04109 (CVO_05710), as in step 2 of module M00121.
2) (S)-4-Amino-5-oxopentanoate => 5-Aminolevulinate. Reaction R02272 (hemL), as in step 3 of module M00121.
3) 5-Aminolevulinate => Porphobilinogen. Reaction R00036 (hemB), as in step 4 of module M00121.
4) Porphobilinogen => Hydroxymethylbilane. Reaction R00084 (CVO_05690), as in step 5 of module M00121.
5) Hydroxymethylbilane => Uroporphyrinogen III. Reaction R03165 (CVO_05195, CVO_07650), as in step 6 of module M00121.
6) Uroporphyrinogen III => Precorrin 2. 2 S-Adenosyl-L-methionine + Uroporphyrinogen III <=> 2 S-Adenosyl-L-homocysteine + Precorrin 2 (R03194, EC 2.1.1.107). Catalysed by uroporphyrin-III C-methyltransferase: cobA (CVO_00290).
7) Precorrin 2 => Sirohydrochlorin. Precorrin 2 + NAD+ <=> Sirohydrochlorin + NADH + H+ (R03947, EC 1.3.1.76). Catalysed by precorrin-2 dehydrogenase: CVO_00330.
8) Sirohydrochlorin => Siroheme. Reaction R02864. No gene is listed for this step.

[Further reactions]
Sirohydrochlorin => Cobalt-sirohydrochlorin. Sirohydrochlorin + Cobalt ion <=> Cobalt-sirohydrochlorin + 2 H+ (R05807, EC 4.99.1.3). Catalysed by sirohydrochlorin cobaltochelatase: CVO_01110.
Coproporphyrin III => Fe-coproporphyrin III. Fe-coproporphyrin III + 2 H+ <=> Coproporphyrin III + Fe2+ (R11329, EC 4.99.1.9). Catalysed by protoporphyrin/coproporphyrin ferrochelatase: CVO_05460.
Siroheme => 12,18-Didecarboxysiroheme. Siroheme <=> 12,18-Didecarboxysiroheme + 2 CO2 (R12000, EC 4.1.1.111). Catalysed by siroheme decarboxylase: CVO_00335.
Uroporphyrinogen I => Coproporphyrinogen I. Uroporphyrinogen I <=> Coproporphyrinogen I + 4 CO2 (R04972, EC 4.1.1.37). Catalysed by uroporphyrinogen decarboxylase: CVO_06730.
Fe2+ => Fe3+. Oxygen + 4 Fe2+ + 4 H+ <=> 4 Fe3+ + 2 H2O (R00078, EC 1.16.3.1). Catalysed by bacterioferritin: CVO_01420.

[Modules complete in this genome]
Heme biosynthesis, plants and bacteria, glutamate => heme (M00121)
